Organism: Amborella trichopoda
Source: MapMan bin assignment (PLAZA 5.0)

Genes assigned to this bin (1):
- ATR0697G188

MapMan bin: DNA damage response > nucleotide excision repair (NER) > transcription-coupled nucleotide excision repair (TC-NER) > deubiquitinase (UBP12-13)
Identifier: 14.6.2.3
Parent bin: DNA damage response > nucleotide excision repair (NER) > transcription-coupled nucleotide excision repair (TC-NER)
